Taurine and hypotaurine metabolism - Mycoplasma feriruminatoris
KEGG pathway mfer00430
Organism: Mycoplasma feriruminatoris (Prokaryotes > Bacteria > Mycoplasmatota > Mycoplasma)
Derived from the reference map by orthology, which does not show that the pathway is active here.
Class: Metabolism > Metabolism of other amino acids

[Phosphate acetyltransferase-acetate kinase pathway, acetyl-CoA => acetate (module M00579, complete in this genome)]
(1) Acetyl-CoA <=> Acetyl phosphate. Acetyl-CoA + Orthophosphate <=> CoA + Acetyl phosphate (R00230, EC 2.3.1.8). Catalysed by phosphate acetyltransferase: pta (D500_00676).
(2) Acetyl phosphate <=> Acetate. ATP + Acetate <=> ADP + Acetyl phosphate (R00315, EC 2.7.2.1). Catalysed by acetate kinase: ackA (D500_00675).

[Further reactions]
* L-Alanine <=> Pyruvate. L-Alanine + NAD+ + H2O <=> Pyruvate + Ammonia + NADH + H+ (R00396, EC 1.4.1.1). Catalysed by alanine dehydrogenase: ald (D500_00055).

[Modules complete in this genome]
* Phosphate acetyltransferase-acetate kinase pathway, acetyl-CoA => acetate (M00579)
